Path2Models BMID000000142417: Biotin metabolism
Organism: Eremothecium cymbalariae (strain CBS 270.75 / DBVPG 7215 / KCTC 17166 / NRRL Y-17582)
4 reactions and 2 genes.
The model assigns no subsystems; reactions are grouped by the KEGG pathway of their KEGG reaction, so a group may be only a fragment of its pathway. Arrows are two-way because the pipeline did not curate directions.

reaction | equation | compartment | EC | gene rule | PMID
biotin:CoA ligase (AMP-forming) | H(+) + ATP + biotin <-> diphosphate(3-) + biotinyl-5'-AMP | intracellular | 6.2.1.11, 6.3.4.10, 6.3.4.11, 6.3.4.15, 6.3.4.9 | BPL1 [Ecym_8066] | -
Biotinyl-5'-AMP:apo-[carboxylase] ligase (AMP-forming) | H(+) + AMP + Holo-[carboxylase] <-> biotinyl-5'-AMP + Apo-[carboxylase] | intracellular | 6.3.4.10, 6.3.4.11, 6.3.4.15, 6.3.4.9 | BPL1 [Ecym_8066] | -
glutaryl-[acp]-methyl-ester:malonyl-[acyl-carrier protein] C-acyltransferase (decarboxylating) | CO(2) + holo-[acyl-carrier protein] + 3-Ketopimeloyl-[acp] methyl ester <-> carboxyacetyl-[acyl-carrier protein] + Glutaryl-[acp] methyl ester | intracellular | 2.3.1.179, 2.3.1.41 | CEM1 [Ecym_4333] | -
malonyl-[acyl-carrier protein]-methyl-ester:malonyl-[acyl-carrier protein] C-acyltransferase | CO(2) + holo-[acyl-carrier protein] + 3-Ketoglutaryl-[acp] methyl ester <-> carboxyacetyl-[acyl-carrier protein] + Malonyl-[acp] methyl ester | intracellular | 2.3.1.179, 2.3.1.41 | CEM1 [Ecym_4333] | -

Genes: BPL1, CEM1